Pathway: Biotin metabolism - Pseudosulfitobacter pseudonitzschiae
KEGG pathway spse00780
Organism: Pseudosulfitobacter pseudonitzschiae (Prokaryotes > Bacteria > Alphaproteobacteria > Pseudosulfitobacter)
Projected from a reference pathway through KEGG orthologs, so not all of it need apply to this organism.
Class: Metabolism > Metabolism of cofactors and vitamins

Biotin (vitamin H or vitamin B7) is the essential cofactor of biotin-dependent carboxylases, such as pyruvate carboxylase and acetyl-CoA carboxylase. Mammals cannot synthesize biotin, while in bacteria, fungi, and plants it is synthesized from pimelate thioester through different pathways. In E. coli and many organisms, pimelate thioester is derived from malonyl-ACP. The pathway starts with the methylation to malonyl-ACP methyl ester, followed by the fatty acid chain elongation cycle to form pimeloyl-ACP methyl ester, which is then demethylated to form pimeloyl-ACP. Pimeloyl-ACP is converted to biotin through the final four steps in the biotin bicyclic ring assembly, which are conserved among biotin-producing organisms. In B. subtilis, biotin is derived from pimeloyl-ACP formed by oxidative cleavage of long-chain acyl-ACPs. Some bacteria synthesize biotin from pimeloyl-CoA derived from pimelate. Biotin is covalently attached to biotin-dependent carboxylase by biotin protein ligase, also known as holocarboxylase synthase in mammals, to form an active holocarboxylase. After degradation of the biotinylated carboxylase into biocytin, it is further degraded by biotinidase to release free biotin, which is recycled in holocarboxylase synthesis. Biotin is catabolized by beta-oxidation of the valeric acid side chain or oxidation of sulfur in the heterocyclic ring.

Pimeloyl-ACP biosynthesis, BioC-BioH pathway, malonyl-ACP => pimeloyl-ACP (module M00572, partly present)
1. Malonyl-[acyl-carrier protein] => Malonyl-[acp] methyl ester. Reaction R09543. No gene is listed for this step.
2. Malonyl-[acp] methyl ester => 3-Ketoglutaryl-[acp] methyl ester. Malonyl-[acp] methyl ester + Malonyl-[acyl-carrier protein] <=> 3-Ketoglutaryl-[acp] methyl ester + CO2 + Acyl-carrier protein (R10115, EC 2.3.1.179, 2.3.1.41). Catalysed by 3-oxoacyl-[acyl-carrier-protein] synthase I: fabB (SULPSESMR1_02307); 3-oxoacyl-[acyl-carrier-protein] synthase II: fabF (SULPSESMR1_01087).
3. 3-Ketoglutaryl-[acp] methyl ester => 3-Hydroxyglutaryl-[acp] methyl ester. 3-Ketoglutaryl-[acp] methyl ester + NADPH + H+ <=> 3-Hydroxyglutaryl-[acp] methyl ester + NADP+ (R10116, EC 1.1.1.100). Catalysed by 3-oxoacyl-[acyl-carrier protein] reductase: fabG (SULPSESMR1_01048), fabG (SULPSESMR1_01084), fabG (SULPSESMR1_01839), tsaC1 (SULPSESMR1_03144), fabG (SULPSESMR1_04178), fabG2 (SULPSESMR1_04273), fabG (SULPSESMR1_04401).
4. 3-Hydroxyglutaryl-[acp] methyl ester => Enoylglutaryl-[acp] methyl ester. 3-Hydroxyglutaryl-[acp] methyl ester <=> Enoylglutaryl-[acp] methyl ester + H2O (R10117, EC 4.2.1.59). Catalysed by 3-hydroxyacyl-[acyl-carrier-protein] dehydratase: fabZ (SULPSESMR1_01703).
5. Enoylglutaryl-[acp] methyl ester => Glutaryl-[acp] methyl ester. Enoylglutaryl-[acp] methyl ester + NADPH + H+ <=> Glutaryl-[acp] methyl ester + NADP+ (R10118, EC 1.3.1.10). Catalysed by enoyl-[acyl-carrier protein] reductase I: fabI (SULPSESMR1_01770), fabI (SULPSESMR1_02308).
6. Glutaryl-[acp] methyl ester => 3-Ketopimeloyl-[acp] methyl ester. Glutaryl-[acp] methyl ester + Malonyl-[acyl-carrier protein] <=> 3-Ketopimeloyl-[acp] methyl ester + CO2 + Acyl-carrier protein (R10119, EC 2.3.1.179, 2.3.1.41). Catalysed by 3-oxoacyl-[acyl-carrier-protein] synthase I: fabB; 3-oxoacyl-[acyl-carrier-protein] synthase II: fabF.
7. 3-Ketopimeloyl-[acp] methyl ester => 3-Hydroxypimeloyl-[acp] methyl ester. 3-Ketopimeloyl-[acp] methyl ester + NADPH + H+ <=> 3-Hydroxypimeloyl-[acp] methyl ester + NADP+ (R10120, EC 1.1.1.100). Catalysed by 3-oxoacyl-[acyl-carrier protein] reductase: fabG, tsaC1, fabG2.
8. 3-Hydroxypimeloyl-[acp] methyl ester => Enoylpimeloyl-[acp] methyl ester. 3-Hydroxypimeloyl-[acp] methyl ester <=> Enoylpimeloyl-[acp] methyl ester + H2O (R10121, EC 4.2.1.59). Catalysed by 3-hydroxyacyl-[acyl-carrier-protein] dehydratase: fabZ.
9. Enoylpimeloyl-[acp] methyl ester => Pimeloyl-[acyl-carrier protein] methyl ester. Enoylpimeloyl-[acp] methyl ester + NADPH + H+ <=> Pimeloyl-[acyl-carrier protein] methyl ester + NADP+ (R10122, EC 1.3.1.10). Catalysed by enoyl-[acyl-carrier protein] reductase I: fabI.
10. Pimeloyl-[acyl-carrier protein] methyl ester => Pimeloyl-[acyl-carrier protein]. Reaction R09725. No gene is listed for this step.

Further reactions
- Biotin => Biotinyl-5'-AMP. ATP + Biotin <=> Diphosphate + Biotinyl-5'-AMP (R01074, EC 6.3.4.15). Catalysed by BirA family transcriptional regulator, biotin operon repressor / biotin---[acetyl-CoA-carboxylase] ligase: birA (SULPSESMR1_01848).
- Biotinyl-5'-AMP => Holo-[carboxylase]. Biotinyl-5'-AMP + Apo-[carboxylase] <=> AMP + Holo-[carboxylase] (R05145, EC 6.3.4.15). Catalysed by BirA family transcriptional regulator, biotin operon repressor / biotin---[acetyl-CoA-carboxylase] ligase: birA.
- Biotin sulfoxide => Biotin. Biotin sulfoxide + NADPH + H+ <=> Biotin + NADP+ + H2O (R10127, EC 1.-.-.-). Catalysed by biotin/methionine sulfoxide reductase: dmsA (SULPSESMR1_04463).
